# Nonribosomal peptide structures - Sinorhizobium chiapasense
KEGG pathway schp01054
Organism: Sinorhizobium chiapasense (Prokaryotes > Bacteria > Alphaproteobacteria > Sinorhizobium)
Projected from a reference pathway through KEGG orthologs, so not all of it need apply to this organism.
Class: Metabolism > Metabolism of terpenoids and polyketides

## Genes
RB548_11970: aspartate/glutamate racemase family protein [K01779; EC 5.1.1.13]
